Organism: Acetivibrio ethanolgignens. Proteins placed by automatic annotation (unreviewed entries).

Sub-pathway: chorismate from D-erythrose 4-phosphate and phosphoenolpyruvate
Step 1 of 7: 3-deoxy-7-phosphoheptulonate synthase (EC 2.5.1.54). Genes: ASU35_10085 (A0A0V8QFI7)
  D-erythrose 4-phosphate + phosphoenolpyruvate + H2O = 7-phospho-2-dehydro-3-deoxy-D-arabino-heptonate + phosphate [RHEA:14717]
Step 2 of 7: 3-dehydroquinate synthase (EC 4.2.3.4). Genes: aroB (ASU35_07245, A0A0V8QH89)
  7-phospho-2-dehydro-3-deoxy-D-arabino-heptonate = 3-dehydroquinate + phosphate [RHEA:21968]
Step 3 of 7: 3-dehydroquinate dehydratase (EC 4.2.1.10). Genes: aroD (ASU35_02295, A0A0V8QDI2)
  3-dehydroquinate = 3-dehydroshikimate + H2O [RHEA:21096]
Step 4 of 7: shikimate dehydrogenase (NADP(+)) (EC 1.1.1.25); quinate/shikimate dehydrogenase [NAD(P)(+)] (EC 1.1.1.282); quinate/shikimate dehydrogenase (NAD(+)) (EC 1.1.1.24). Genes: aroE (ASU35_00715, A0A0V8QJN7)
  shikimate + NADP(+) = 3-dehydroshikimate + NADPH + H(+) [RHEA:17737]
  L-quinate + NAD(+) = 3-dehydroquinate + NADH + H(+) [RHEA:22364]
  shikimate + NAD(+) = 3-dehydroshikimate + NADH + H(+) [RHEA:17741]
Step 5 of 7: shikimate kinase (EC 2.7.1.71). Genes: aroK (ASU35_09980, A0A0V8QFC8)
  shikimate + ATP = 3-phosphoshikimate + ADP + H(+) [RHEA:13121]
Step 6 of 7: 3-phosphoshikimate 1-carboxyvinyltransferase (EC 2.5.1.19). Genes: aroA (ASU35_14780, A0A0V8QBG2)
  3-phosphoshikimate + phosphoenolpyruvate = 5-O-(1-carboxyvinyl)-3-phosphoshikimate + phosphate [RHEA:21256]
Step 7 of 7: chorismate synthase (EC 4.2.3.5). Genes: aroC (ASU35_13165, A0A0V8QE09)
  5-O-(1-carboxyvinyl)-3-phosphoshikimate = chorismate + phosphate [RHEA:21020]

Pathway: chorismate biosynthesis (metabolic intermediate biosynthesis) in Acetivibrio ethanolgignens.
